Various types of N-glycan biosynthesis - Egretta garzetta (little egret)
KEGG pathway egz00513
Organism: Egretta garzetta (little egret) (Eukaryotes > Animals > Birds > other Neoaves)
Genes are placed on KEGG's reference pathway by orthology. The organism may not use every step.
Only part of this genome's gene assignments is listed here.
Class: Metabolism > Glycan biosynthesis and metabolism

[Reactions]
(Glc)3 (GlcNAc)2 (Man)9 (PP-Dol)1 + Protein asparagine => Dolichyl diphosphate + (Glc)3 (GlcNAc)2 (Man)9 (Asn)1. Protein asparagine + G00008 <=> Dolichyl diphosphate + G00009 (R05976, EC 2.4.99.18). Catalysed by dolichyl-diphosphooligosaccharide---protein glycosyltransferase: STT3B (104122959), STT3A (104129202); dolichyl-diphosphooligosaccharide---protein glycosyltransferase subunit 1 (ribophorin I): RPN1 (104126636); dolichyl-diphosphooligosaccharide---protein glycosyltransferase subunit 2 (ribophorin II): RPN2 (104132175); dolichyl-diphosphooligosaccharide---protein glycosyltransferase subunit MAGT1/TUSC3: TUSC3 (104129449), MAGT1 (104135699); oligosaccharyltransferase complex subunit OSTC: OSTC (104135503); dolichyl-diphosphooligosaccharide--protein glycosyltransferase subunit KCP2: KRTCAP2 (104134851).
(GlcNAc)2 (Man)9 (Asn)1 => (GlcNAc)2 (Man)8 (Asn)1. H2O + G00011 <=> D-Mannose + G10694 (R06722, EC 3.2.1.209). Catalysed by endoplasmic reticulum Man9GlcNAc2 1,2-alpha-mannosidase: MAN1B1 (104124017).
(GlcNAc)2 (Man)8 (Asn)1 => (GlcNAc)2 (Man)5 (Asn)1. G10694 + 3 H2O <=> G00012 + 3 D-Mannose (R12479, EC 3.2.1.113). Catalysed by mannosyl-oligosaccharide alpha-1,2-mannosidase: MAN1A2 (104126519), MAN1A1 (104131968), MAN1C1 (104134894).
(GlcNAc)2 (Man)5 (Asn)1 => (GlcNAc)3 (Man)5 (Asn)1. UDP-N-acetyl-D-glucosamine + G00012 <=> UDP + G00013 (R05983, EC 2.4.1.101). Catalysed by alpha-1,3-mannosyl-glycoprotein beta-1,2-N-acetylglucosaminyltransferase: MGAT1 (104124465).
(GlcNAc)3 (Man)5 (Asn)1 => (GlcNAc)3 (Man)3 (Asn)1. G00013 + 2 H2O <=> G00014 + 2 alpha-D-Mannose (R05984, EC 3.2.1.114). Catalysed by alpha-mannosidase II: MAN2A2 (104133484), MAN2A1 (104135037).
(GlcNAc)3 (Man)3 (Asn)1 => (GlcNAc)4 (Man)3 (Asn)1. UDP-N-acetyl-D-glucosamine + G00014 <=> UDP + G00015 (R05985, EC 2.4.1.143). Catalysed by alpha-1,6-mannosyl-glycoprotein beta-1,2-N-acetylglucosaminyltransferase: MGAT2 (104135015).
(GlcNAc)4 (Man)3 (Asn)1 => Core fucose. GDP-L-fucose + G00015 <=> GDP + Core fucose (R05988, EC 2.4.1.68). Catalysed by glycoprotein 6-alpha-L-fucosyltransferase: FUT8 (104134058).
Core fucose => (Gal)2 (GlcNAc)4 (LFuc)1 (Man)3 (Asn)1. 2 UDP-D-galactose + Core fucose <=> 2 UDP + G00017 (R05989, EC 2.4.1.38). Catalysed by beta-1,4-galactosyltransferase 2: B4GALT2 (104125508); beta-1,4-galactosyltransferase 3: B4GALT3 (104126496).
(GlcNAc)3 (Man)3 (Asn)1 => (GlcNAc)3 (LFuc)1 (Man)3 (Asn)1. GDP-L-fucose + G00014 <=> GDP + G10770 (R09319, EC 2.4.1.68). Catalysed by glycoprotein 6-alpha-L-fucosyltransferase: FUT8.
(Gal)1 (GlcNAc)3 (LFuc)1 (Man)3 (Asn)1 => (Gal)1 (GlcNAc)2 (LFuc)1 (Man)3 (Asn)1. G13057 + H2O <=> N-Acetyl-D-glucosamine + G13058 (R09323, EC 3.2.1.52). Catalysed by hexosaminidase: HEXD (104125295), 104134533.
UDP-N-acetyl-D-glucosamine + N-Acetyl-D-glucosaminyldiphosphodolichol <=> UDP + N,N'-Chitobiosyldiphosphodolichol (R05970, EC 2.4.1.141). Catalysed by beta-1,4-N-acetylglucosaminyltransferase: ALG13 (104135702).
GDP-D-mannose + N,N'-Chitobiosyldiphosphodolichol <=> GDP + G00003 (R05972, EC 2.4.1.142). Catalysed by beta-1,4-mannosyltransferase: ALG1 (104127217).
GDP-D-mannose + G00003 <=> GDP + G00004 (R05973, EC 2.4.1.132). Catalysed by alpha-1,3/alpha-1,6-mannosyltransferase: ALG2 (104130440).
UDP-N-acetyl-D-glucosamine + G00015 <=> UDP + G00020 (R05987, EC 2.4.1.145). Catalysed by alpha-1,3-mannosylglycoprotein beta-1,4-N-acetylglucosaminyltransferase A/B: MGAT4B (104123593), MGAT4A (104125235), MGAT4D (104131259).
G00005 + GDP-D-mannose <=> G10526 + GDP (R06127, EC 2.4.1.131). Catalysed by alpha-1,2-mannosyltransferase: ALG11 (104129662).
G10526 + GDP-D-mannose <=> G00006 + GDP (R06128, EC 2.4.1.131). Catalysed by alpha-1,2-mannosyltransferase: ALG11.
GDP-D-mannose + G00004 <=> GDP + G00005 (R06238, EC 2.4.1.257). Catalysed by alpha-1,3/alpha-1,6-mannosyltransferase: ALG2.
Dolichyl phosphate D-mannose + G00006 <=> Dolichyl phosphate + G10595 (R06258, EC 2.4.1.258). Catalysed by alpha-1,3-mannosyltransferase: ALG3 (104122229).
Dolichyl phosphate D-mannose + G10596 <=> Dolichyl phosphate + G10597 (R06260, EC 2.4.1.260). Catalysed by alpha-1,6-mannosyltransferase: ALG12 (104134412).
Dolichyl phosphate D-mannose + G10597 <=> Dolichyl phosphate + G00007 (R06261, EC 2.4.1.261). Catalysed by alpha-1,2-mannosyltransferase: ALG9 (104125940).

[Interactions and regulation (reference wiring, genes placed by orthology)]
MAN1B1 is linked to MAN1A2/MAN1A1/MAN1C1 (relation type not given).
MAN1A2/MAN1A1/MAN1C1 is linked to MGAT1 (relation type not given).
MGAT1 is linked to MAN2A2/MAN2A1 (relation type not given).
MAN2A2/MAN2A1 is linked to MGAT2 (relation type not given).

[Other genes on the map]
ST3GAL3 (104125511): CMP-N-acetylneuraminate-beta-1,4-galactoside alpha-2,3-sialyltransferase isoform X1 [K00781; EC 2.4.3.6]
B4GALNT3 (104129759): beta-1,4-N-acetylgalactosaminyltransferase 3 [K09656; EC 2.4.1.244]
B4GALNT4 (104127888): N-acetyl-beta-glucosaminyl-glycoprotein 4-beta-N-acetylgalactosaminyltransferase 1 [K09657; EC 2.4.1.244]
CHST8 (104123647): carbohydrate sulfotransferase 8 [K09672; EC 2.8.2.-]
104127544: carbohydrate sulfotransferase 9-like [K09673; EC 2.8.2.-]
CHST9 (104134140): carbohydrate sulfotransferase 9 [K09673; EC 2.8.2.-]
HEXB (104124857): beta-hexosaminidase subunit beta [K12373; EC 3.2.1.52]
HEXA (104130702): beta-hexosaminidase subunit alpha [K12373; EC 3.2.1.52]
104121996: alpha-1,3-mannosyl-glycoprotein 4-beta-N-acetylglucosaminyltransferase C-like [K13748; EC 2.4.1.201, 2.4.1.145]
MGAT4C (104132945): alpha-1,3-mannosyl-glycoprotein 4-beta-N-acetylglucosaminyltransferase C [K13748; EC 2.4.1.201, 2.4.1.145]
